Solute transport > carrier-mediated transport > DMT superfamily > glutathione transporter (CLT)
Salvia bowleyana, MapMan bin assignment (PLAZA 5.0)

Identifier: 24.2.1.3
Parent bin: Solute transport > carrier-mediated transport > DMT superfamily

Genes assigned to this bin (4):
- SalBow2G1983
- SalBow2G3258
- SalBow6G1120
- SalBow6G1800
